Transport, Outer Membrane Porin in Dokdonella immobilis CGMCC 1 7659
Subsystem of EMBL GEMs Dokdonella immobilis CGMCC 1 7659, a genome-scale metabolic model of Dokdonella immobilis CGMCC 1 7659. It holds 68 reactions and 3 genes.
The model file names no subsystems; reactions are grouped by the subsystem or pathway that their identifiers have in BiGG, VMH, KEGG or MetaCyc, so a group may be only a fragment of its pathway.

- 2',3'-Cyclic AMP [extracellular space] <=> 2',3'-Cyclic AMP [periplasm]. 23cAMP transport via diffusion (extracellular to periplasm), no gene assigned.
- 2',3'-Cyclic CMP [extracellular space] <=> 2',3'-Cyclic CMP [periplasm]. 23cCMP transport via diffusion (extracellular to periplasm), no gene assigned.
- 2',3'-Cyclic GMP [extracellular space] <=> 2',3'-Cyclic GMP [periplasm]. 23cGMP transport via diffusion (extracellular to periplasm), no gene assigned.
- 2',3'-Cyclic UMP [extracellular space] <=> 2',3'-Cyclic UMP [periplasm]. 23cUMP transport via diffusion (extracellular to periplasm), no gene assigned.
- L-alanine-D-glutamate-meso-2,6-diaminoheptanedioate [extracellular space] <=> L-alanine-D-glutamate-meso-2,6-diaminoheptanedioate [periplasm]. LalaDgluMdap (tripeptide) transport via diffusion (extracellular to periplasm), no gene assigned.
- Acetate [extracellular space] <=> Acetate [periplasm]. Acetate transport via diffusion (extracellular to periplasm), encoded by WP_092406723.1.
- 2-Oxoglutarate [extracellular space] <=> 2-Oxoglutarate [periplasm]. Alpha-ketoglutarate transport via diffusion (extracellular to periplasm), no gene assigned.
- D-Alanyl-D-alanine [extracellular space] <=> D-Alanyl-D-alanine [periplasm]. D-alanyl-D-alanine (DalaDala) transport via diffusion (extracellular to periplasm), no gene assigned.
- Arsenite [extracellular space] <=> Arsenite [periplasm]. Arsenite transport via diffusion (extracellular to periplasm), no gene assigned.
- L-Aspartate [extracellular space] <=> L-Aspartate [periplasm]. L-aspartate transport via diffusion (extracellular to periplasm), no gene assigned.
- Butyrate (n-C4:0) [extracellular space] <=> Butyrate (n-C4:0) [periplasm]. Butyrate transport via diffusion (extracellular to periplasm), encoded by WP_092406723.1.
- Calcium [extracellular space] <=> Calcium [periplasm]. Calcium (Ca+2) transport via diffusion (extracellular to periplasm) (EC 3.6.3.8), encoded by WP_092406723.1.
- Cadmium [extracellular space] <=> Cadmium [periplasm]. Cadmium (Cd+2) transport via diffusion (extracellular to periplasm), encoded by WP_092406723.1.
- Chloride [extracellular space] <=> Chloride [periplasm]. Chloride (Cl-1) transport via diffusion (extracellular to periplasm), encoded by WP_092406723.1.
- CO2 [extracellular space] <=> CO2 [periplasm]. CO2 transport via diffusion (extracellular to periplasm), encoded by WP_092406723.1.
- Co2+ [extracellular space] <=> Co2+ [periplasm]. Cobalt (Co+2) transport via diffusion (extracellular to periplasm), encoded by WP_092406723.1.
- Cu2+ [extracellular space] <=> Cu2+ [periplasm]. Copper (Cu+2) transport via diffusion (extracellular to periplasm), encoded by WP_092406723.1.
- Cu+ [extracellular space] <=> Cu+ [periplasm]. Copper (Cu+1) transport via diffusion (extracellular to periplasm), encoded by WP_092406723.1.
- Cytidine [extracellular space] <=> Cytidine [periplasm]. Cytidine transport via diffusion (extracellular to periplasm), no gene assigned.
- Decanoate (n-C10:0) [extracellular space] <=> Decanoate (n-C10:0) [periplasm]. Decanoate transport via diffusion (extracellular to periplasm), no gene assigned.
- Ethanol [extracellular space] <=> Ethanol [periplasm]. Ethanol transport via diffusion (extracellular to periplasm), encoded by WP_092406723.1.
- Fe2+ [extracellular space] <=> Fe2+ [periplasm]. Iron (II) transport via diffusion (extracellular to periplasm), encoded by WP_092406723.1.
- Fe3+ [extracellular space] <=> Fe3+ [periplasm]. Iron (III) transport via diffusion (extracellular to periplasm), encoded by WP_092406723.1.
- Formate [extracellular space] <=> Formate [periplasm]. Formate transport via diffusion (extracellular to periplasm), encoded by WP_092406723.1.
- Fumarate [extracellular space] <=> Fumarate [periplasm]. Fumarate transport via diffusion (extracellular to periplasm), no gene assigned.
- Sn-Glycero-3-phosphoethanolamine [extracellular space] <=> Sn-Glycero-3-phosphoethanolamine [periplasm]. Glycero-3-phosphoethanolamine transport via diffusion (extracellular to periplasm), no gene assigned.
- Glycerophosphoglycerol [extracellular space] <=> Glycerophosphoglycerol [periplasm]. Glycerophoglycerol transport via diffusion (extracellular to periplasm), no gene assigned.
- D-Galacturonate [extracellular space] <=> D-Galacturonate [periplasm]. D-galacturonate transport via diffusion (extracellular to periplasm), encoded by WP_092406723.1.
- D-Gluconate [extracellular space] <=> D-Gluconate [periplasm]. D-gluconate transport via diffusion (extracellular to periplasm), no gene assigned.
- D-Glucose [extracellular space] <=> D-Glucose [periplasm]. Glucose transport via diffusion (extracellular to periplasm), no gene assigned.
- D-Glucuronate [extracellular space] <=> D-Glucuronate [periplasm]. D-glucuronat transport via diffusion (extracellular to periplasm), encoded by WP_092406723.1.
- Glycerol [extracellular space] <=> Glycerol [periplasm]. Glycerol transport via diffusion (extracellular to periplasm), encoded by WP_092406723.1.
- Guanosine [extracellular space] <=> Guanosine [periplasm]. Guanosine transport via diffusion (extracellular to periplasm), no gene assigned.
- H2O [extracellular space] <=> H2O [periplasm]. H2O transport via diffusion (extracellular to periplasm), encoded by WP_092404380.1 or WP_092406723.1 or WP_092407618.1 (can also be spontaneous).
- Hydrogen sulfide [extracellular space] <=> Hydrogen sulfide [periplasm]. H2s transport via diffusion (extracellular to periplasm), no gene assigned.
- H2 [extracellular space] <=> H2 [periplasm]. Hydrogen transport via diffusion (extracellular to periplasm), encoded by WP_092406723.1.
- H+ [extracellular space] <=> H+ [periplasm]. Proton transport via diffusion (extracellular to periplasm), encoded by WP_092406723.1.
- Hypoxanthine [extracellular space] <=> Hypoxanthine [periplasm]. Hypoxanthine transport via diffusion (extracellular to periplasm), encoded by WP_092406723.1.
- L-Isoleucine [extracellular space] <=> L-Isoleucine [periplasm]. L-isoleucine transport via diffusion (extracellular to periplasm), encoded by WP_092406723.1.
- Myo-Inositol [extracellular space] <=> Myo-Inositol [periplasm]. Inositol transport via diffusion (extracellular to periplasm), no gene assigned.
- Potassium [extracellular space] <=> Potassium [periplasm]. Potassium transport via diffusion (extracellular to periplasm), encoded by WP_092406723.1.
- L-Leucine [extracellular space] <=> L-Leucine [periplasm]. L-leucine transport via diffusion (extracellular to periplasm), encoded by WP_092406723.1.
- L-Malate [extracellular space] <=> L-Malate [periplasm]. Malate transport via diffusion (extracellular to periplasm), no gene assigned.
- Methanol [extracellular space] <=> Methanol [periplasm]. Methanol transport via diffusion (extracellular to periplasm), encoded by WP_092406723.1.
- Magnesium [extracellular space] <=> Magnesium [periplasm]. Magnesium (Mg+2) transport via diffusion (extracellular to periplasm), encoded by WP_092406723.1.
- Mn2+ [extracellular space] <=> Mn2+ [periplasm]. Manganese (Mn+2) transport via diffusion (extracellular to periplasm), encoded by WP_092406723.1.
- Molybdate [extracellular space] <=> Molybdate [periplasm]. Molybdate transport via diffusion (extracellular to periplasm), encoded by WP_092406723.1.
- Nitrous oxide [extracellular space] <=> Nitrous oxide [periplasm]. Nitrious oxide transport via diffusion (extracellular to periplasm), no gene assigned.
- Sodium [extracellular space] <=> Sodium [periplasm]. Sodium transport via diffusion (extracellular to periplasm), encoded by WP_092406723.1.
- Ammonium [extracellular space] <=> Ammonium [periplasm]. Ammonia transport via diffusion (extracellular to periplasm), encoded by WP_092406723.1 (can also be spontaneous).
- Nickel [extracellular space] <=> Nickel [periplasm]. Nickel transport via diffusion (extracellular to periplasm), encoded by WP_092406723.1.
- Nitrite [extracellular space] <=> Nitrite [periplasm]. Nitrite transport via diffusion (extracellular to periplasm), encoded by WP_092406723.1.
- Nitrate [extracellular space] <=> Nitrate [periplasm]. Nitrate transport via diffusion (extracellular to periplasm), encoded by WP_092406723.1.
- Oxaloacetate [extracellular space] <=> Oxaloacetate [periplasm]. Oxaloacetate transport via diffusion extracellular to periplasm (EC 5.3.2.2), no gene assigned.
- Octanoate (n-C8:0) [extracellular space] <=> Octanoate (n-C8:0) [periplasm]. Octanoate transport via diffusion (extracellular to periplasm), no gene assigned.
- Orotate [extracellular space] <=> Orotate [periplasm]. Orotate transport via diffusion (extracellular to periplasm), no gene assigned.
- Phosphate [extracellular space] <=> Phosphate [periplasm]. Phosphate transport via diffusion (extracellular to periplasm), encoded by WP_092406723.1.
- Propionate (n-C3:0) [extracellular space] <=> Propionate (n-C3:0) [periplasm]. Propionate transport via diffusion, encoded by WP_092406723.1.
- L-Prolinylglycine [extracellular space] <=> L-Prolinylglycine [periplasm]. L-Prolinylglycine transport via diffusion (extracellular to periplasm), no gene assigned.
- L-Proline [extracellular space] <=> L-Proline [periplasm]. L-proline transport via diffusion (extracellular to periplasm), no gene assigned.
- Pyruvate [extracellular space] <=> Pyruvate [periplasm]. Pyruvate transport via diffusion (extracellular to periplasm), encoded by WP_092406723.1.
- Sulfite [extracellular space] <=> Sulfite [periplasm]. Sulfite transport via diffusion (extracellular to periplasm), encoded by WP_092406723.1.
- Sulfate [extracellular space] <=> Sulfate [periplasm]. Sulfate transport via diffusion (extracellular to periplasm), encoded by WP_092406723.1.
- D-tartrate [extracellular space] <=> D-tartrate [periplasm]. D-tartrate transport via diffusion (extracellular to periplasm), no gene assigned.
- Thiosulfate [extracellular space] <=> Thiosulfate [periplasm]. Thiosulfate transport via diffusion (extracellular to periplasm), encoded by WP_092406723.1.
- L-Tyrosine [extracellular space] <=> L-Tyrosine [periplasm]. L-tyrosine transport via diffusion (extracellular to periplasm), no gene assigned.
- L-Valine [extracellular space] <=> L-Valine [periplasm]. L-valine transport via diffusion (extracellular to periplasm), encoded by WP_092406723.1.
- Zinc [extracellular space] <=> Zinc [periplasm]. Zinc (Zn+2) transport via diffusion (extracellular to periplasm), encoded by WP_092406723.1.

Genes: WP_092406723.1, WP_092404380.1, WP_092407618.1